UMP biosynthesis via salvage pathway in Zymoseptoria tritici IPO323

Class: Pyrimidine metabolism. Proteins placed by automatic annotation (unreviewed entries).

Sub-pathway: UMP from uridine
Step 1 of 1: uridine/cytidine kinase (EC 2.7.1.48). Genes: MYCGRDRAFT_75274 (F9XJU3)
  cytidine + ATP = CMP + ADP + H(+) [RHEA:24674]
  uridine + ATP = UMP + ADP + H(+) [RHEA:16825]
